Lipopolysaccharide Biosynthesis / Recycling in Brevundimonas naejangsanensis B1
Subsystem of EMBL GEMs Brevundimonas naejangsanensis B1, a genome-scale metabolic model of Brevundimonas naejangsanensis B1. It holds 11 reactions and 9 genes.
The model file names no subsystems; reactions are grouped by the subsystem or pathway that their identifiers have in BiGG, VMH, KEGG or MetaCyc, so a group may be only a fragment of its pathway.

1. 3-deoxy -D-manno-octulosonic -acid 8-phosphate synthase (KDOPS), EC 2.5.1.55
   D-Arabinose 5-phosphate + H2O + Phosphoenolpyruvate -> 3-Deoxy-D-manno-octulosonate 8-phosphate + Phosphate  (cytosol)
   Genes: WP_035302319.1

2. 3-deoxy-manno-octulosonate-8-phosphatase (KDOPP), EC 3.1.3.45
   H2O + 3-Deoxy-D-manno-octulosonate 8-phosphate -> 3-Deoxy-D-manno-2-octulosonate + Phosphate  (cytosol)

3. 3-deoxy-manno-octulosonate cytidylyltransferase (KDOCT2), EC 2.7.7.38
   CTP + 3-Deoxy-D-manno-2-octulosonate -> CMP-3-deoxy-D-manno-octulosonate + Diphosphate  (cytosol)
   Genes: WP_025976119.1

4. 3-deoxy-D-manno-octulosonic acid transferase (MOAT), EC 2.4.99.12
   CMP-3-deoxy-D-manno-octulosonate + 2,3,2'3'-Tetrakis(beta-hydroxymyristoyl)-D-glucosaminyl-1,6-beta-D-glucosamine 1,4'-bisphosphate -> CMP + H+ + KDO-lipid IV(A)  (cytosol)
   Genes: WP_025978349.1

5. 3-deoxy-D-manno-octulosonic acid transferase (MOAT2), EC 2.4.99.13
   CMP-3-deoxy-D-manno-octulosonate + KDO-lipid IV(A) -> CMP + H+ + KDO(2)-lipid IV(A)  (cytosol)
   Genes: WP_025978349.1

6. UDP-N-acetylglucosamine acyltransferase (UAGAAT), EC 2.3.1.129
   (R)-3-Hydroxytetradecanoyl-[acyl-carrier protein] + UDP-N-acetyl-D-glucosamine <-> Acyl carrier protein + UDP-3-O-(3-hydroxytetradecanoyl)-N-acetylglucosamine  (cytosol)
   Genes: WP_025977360.1 or (WP_003165440.1 and WP_025977360.1)

7. UDP-3-O-acetylglucosamine deacetylase (UHGADA), EC 3.5.1.108
   H2O + UDP-3-O-(3-hydroxytetradecanoyl)-N-acetylglucosamine -> Acetate + UDP-3-O-(3-hydroxytetradecanoyl)-D-glucosamine  (cytosol)
   Genes: WP_025976241.1

8. UDP-3-O-(3-hydroxymyristoyl)glucosamine acyltransferase (U23GAAT), EC 2.3.1.191
   (R)-3-Hydroxytetradecanoyl-[acyl-carrier protein] + UDP-3-O-(3-hydroxytetradecanoyl)-D-glucosamine -> Acyl carrier protein + H+ + UDP-2,3-bis(3-hydroxytetradecanoyl)glucosamine  (cytosol)
   Genes: WP_025977362.1

9. Lipid A disaccaride synthase (LPADSS), EC 2.4.1.182
   2,3-Bis(3-hydroxytetradecanoyl)-beta-D-glucosaminyl 1-phosphate + UDP-2,3-bis(3-hydroxytetradecanoyl)glucosamine -> H+ + Lipid A Disaccharide + UDP  (cytosol)
   Genes: WP_025977358.1

10. Tetraacyldisaccharide 4'kinase (TDSK), EC 2.7.1.130
   ATP + Lipid A Disaccharide -> ADP + H+ + 2,3,2'3'-Tetrakis(beta-hydroxymyristoyl)-D-glucosaminyl-1,6-beta-D-glucosamine 1,4'-bisphosphate  (cytosol)
   Genes: WP_025978350.1

11. UDP-sugar hydrolase (USHD), EC 3.6.1.54
   H2O + UDP-2,3-bis(3-hydroxytetradecanoyl)glucosamine -> 2 H+ + 2,3-Bis(3-hydroxytetradecanoyl)-beta-D-glucosaminyl 1-phosphate + UMP  (cytosol)